Organism: Epichloe festucae Fl1. Proteins placed by automatic annotation (unreviewed entries).

Member: galactokinase (EC 2.7.1.6). Genes: C2857_000500 (A0A7S9KR89)
  alpha-D-galactose + ATP = alpha-D-galactose 1-phosphate + ADP + H(+) [RHEA:13553]
Member: UDP-glucose--hexose-1-phosphate uridylyltransferase (EC 2.7.7.12). Genes: GAL7 (C2857_004582, A0A7U3SNF7)
  alpha-D-galactose 1-phosphate + UDP-alpha-D-glucose = alpha-D-glucose 1-phosphate + UDP-alpha-D-galactose [RHEA:13989]
Member: UDP-glucose 4-epimerase (EC 5.1.3.2). Genes: C2857_004119 (A0A7U3Q272)
  UDP-alpha-D-glucose = UDP-alpha-D-galactose [RHEA:22168]

Pathway: galactose metabolism (carbohydrate metabolism) in Epichloe festucae Fl1.
